A KEGG organism pathway
Organism: Novosphingobium aromaticivorans (Prokaryotes > Bacteria > Alphaproteobacteria > Novosphingobium)
Projected from a reference pathway through KEGG orthologs, so not all of it need apply to this organism.

Reaction sequence 1
Step 1: D-Glucuronate <=> D-Fructuronate (R01482, EC 5.3.1.12). Catalysed by glucuronate isomerase: Saro_3523, Saro_3677.
Step 2: D-Fructuronate <=> D-Mannonate. D-Mannonate + NAD+ <=> D-Fructuronate + NADH + H+ (R02454, EC 1.1.1.57). Catalysed by fructuronate reductase: Saro_3524, Saro_3678.
Step 3: D-Mannonate <=> 2-Dehydro-3-deoxy-D-gluconate. D-Mannonate <=> 2-Dehydro-3-deoxy-D-gluconate + H2O (R05606, EC 4.2.1.8). Catalysed by mannonate dehydratase: Saro_3675.
Step 4: 2-Dehydro-3-deoxy-D-gluconate <=> 2-Dehydro-3-deoxy-6-phospho-D-gluconate. ATP + 2-Dehydro-3-deoxy-D-gluconate <=> ADP + 2-Dehydro-3-deoxy-6-phospho-D-gluconate (R01541, EC 2.7.1.45). Catalysed by 2-dehydro-3-deoxygluconokinase: Saro_3516, Saro_3673.
Step 5: 2-Dehydro-3-deoxy-6-phospho-D-gluconate <=> Pyruvate + D-Glyceraldehyde 3-phosphate. 2-Dehydro-3-deoxy-6-phospho-D-gluconate <=> D-Glyceraldehyde 3-phosphate + Pyruvate (R05605, EC 4.1.2.14). Catalysed by 2-dehydro-3-deoxyphosphogluconate aldolase / (4S)-4-hydroxy-2-oxoglutarate aldolase: Saro_2568.

Further reactions
* UDP-glucose <=> UDP-glucuronate. UDP-glucose + H2O + 2 NAD+ <=> UDP-glucuronate + 2 NADH + 2 H+ (R00286, EC 1.1.1.22). Catalysed by UDPglucose 6-dehydrogenase: Saro_3255.
* Xylitol <=> D-Xylulose. Xylitol + NAD+ <=> D-Xylulose + NADH + H+ (R01896, EC 1.1.1.14). Catalysed by L-iditol 2-dehydrogenase: Saro_3643.
* D-Xylulose <=> D-Xylulose 5-phosphate. ATP + D-Xylulose <=> ADP + D-Xylulose 5-phosphate (R01639, EC 2.7.1.17). Catalysed by xylulokinase: Saro_0756.
* D-Glucose 1-phosphate => UDP-glucose. UTP + D-Glucose 1-phosphate <=> Diphosphate + UDP-glucose (R00289, EC 2.7.7.9). Catalysed by UTP--glucose-1-phosphate uridylyltransferase: Saro_0450.
* D-Galacturonate <=> D-Tagaturonate (R01983, EC 5.3.1.12). Catalysed by glucuronate isomerase: Saro_3523, Saro_3677.
* D-Altronate => 2-Dehydro-3-deoxy-D-gluconate. D-Altronate <=> 2-Dehydro-3-deoxy-D-gluconate + H2O (R01540, EC 4.2.1.7). Catalysed by altronate hydrolase: Saro_3512; altronate dehydratase large subunit: Saro_2430.
* L-Xylulose <=> L-Lyxose (R01906, EC 5.3.1.-). Catalysed by L-rhamnose isomerase / sugar isomerase: Saro_1726.
* D-Xylose <=> D-Xylulose (R01432, EC 5.3.1.5). Catalysed by xylose isomerase: Saro_0757.
* 2-Dehydro-3-deoxy-D-gluconate <=> (4S)-4,6-Dihydroxy-2,5-dioxohexanoate. 2-Dehydro-3-deoxy-D-gluconate + NAD+ <=> (4S)-4,6-Dihydroxy-2,5-dioxohexanoate + NADH + H+ (R01542, EC 1.1.1.127). Catalysed by 2-dehydro-3-deoxy-D-gluconate 5-dehydrogenase: Saro_3515.
* D-Ribulose 5-phosphate <=> D-Xylulose 5-phosphate (R01529, EC 5.1.3.1). Catalysed by ribulose-phosphate 3-epimerase: Saro_0104.

Name of this pathway: Pentose and glucuronate interconversions - Novosphingobium aromaticivorans
KEGG pathway nar00040
Class: Metabolism > Carbohydrate metabolism

Modules complete in this genome
* Glucuronate degradation, glucuronate => pyruvate + glyceraldehyde-3P (M00061)
